# glysoja_033962 targets

Organism: Glycine soja
Source: PlantRegMap
Method: promoter scan with the factor's binding motif, no further support

Genes with the motif in their promoter (204):
glysoja_000207 glysoja_000374 glysoja_000596 glysoja_000598 glysoja_000786 glysoja_000797 glysoja_001068 glysoja_001404 glysoja_001850 glysoja_001885 glysoja_002060 glysoja_002159 glysoja_002646 glysoja_002857 glysoja_002877 glysoja_003119 glysoja_003399 glysoja_003498 glysoja_004369 glysoja_005058 glysoja_005266 glysoja_005267 glysoja_005402 glysoja_005484 glysoja_006195
glysoja_006219 glysoja_006278 glysoja_006732 glysoja_006945 glysoja_007304 glysoja_007798 glysoja_007908 glysoja_008607 glysoja_008655 glysoja_009285 glysoja_009514 glysoja_009637 glysoja_009831 glysoja_010372 glysoja_010443 glysoja_010634 glysoja_010740 glysoja_010887 glysoja_011053 glysoja_011192 glysoja_011208 glysoja_011437 glysoja_011686 glysoja_011894 glysoja_012414
glysoja_012490 glysoja_012499 glysoja_012656 glysoja_012800 glysoja_012881 glysoja_012943 glysoja_013216 glysoja_013284 glysoja_013709 glysoja_013763 glysoja_013836 glysoja_013881 glysoja_013897 glysoja_014350 glysoja_014478 glysoja_014560 glysoja_014639 glysoja_014794 glysoja_015369 glysoja_015458 glysoja_015855 glysoja_015875 glysoja_015971 glysoja_016433 glysoja_016650
glysoja_016674 glysoja_016727 glysoja_016743 glysoja_016885 glysoja_017637 glysoja_017655 glysoja_017777 glysoja_017999 glysoja_018297 glysoja_018651 glysoja_018826 glysoja_019489 glysoja_019771 glysoja_020250 glysoja_020491 glysoja_020943 glysoja_021303 glysoja_021366 glysoja_021907 glysoja_022799 glysoja_022970 glysoja_023810 glysoja_023811 glysoja_024655 glysoja_025350
glysoja_025358 glysoja_025667 glysoja_026192 glysoja_026312 glysoja_026331 glysoja_026335 glysoja_026614 glysoja_026810 glysoja_027091 glysoja_027094 glysoja_027264 glysoja_027613 glysoja_027976 glysoja_027982 glysoja_028918 glysoja_029160 glysoja_029319 glysoja_029405 glysoja_029419 glysoja_029571 glysoja_029644 glysoja_029819 glysoja_029893 glysoja_030097 glysoja_030098
glysoja_030138 glysoja_030339 glysoja_030529 glysoja_030531 glysoja_030562 glysoja_030615 glysoja_030648 glysoja_030759 glysoja_030760 glysoja_031648 glysoja_031692 glysoja_032261 glysoja_032390 glysoja_033063 glysoja_033085 glysoja_033187 glysoja_033330 glysoja_033377 glysoja_034043 glysoja_034417 glysoja_034577 glysoja_035119 glysoja_036164 glysoja_036431 glysoja_036672
glysoja_036675 glysoja_036957 glysoja_036989 glysoja_037167 glysoja_037281 glysoja_037426 glysoja_037630 glysoja_037782 glysoja_037835 glysoja_038158 glysoja_038285 glysoja_039237 glysoja_039516 glysoja_039750 glysoja_040409 glysoja_040529 glysoja_040672 glysoja_041066 glysoja_041287 glysoja_041317 glysoja_041524 glysoja_042040 glysoja_042368 glysoja_042535 glysoja_042945
glysoja_043060 glysoja_043124 glysoja_043334 glysoja_043442 glysoja_043679 glysoja_044171 glysoja_044172 glysoja_044298 glysoja_044941 glysoja_045002 glysoja_045040 glysoja_045500 glysoja_045561 glysoja_045649 glysoja_045663 glysoja_046065 glysoja_047325 glysoja_047479 glysoja_048181 glysoja_048277 glysoja_048467 glysoja_048635 glysoja_048713 glysoja_048846 glysoja_049086
glysoja_049434 glysoja_049825 glysoja_049859 glysoja_049884
